Organism: Canis lupus familiaris

Ligands in cell-cell communication lists:
1. EFNA1: listed by ConnectomeDB2025; inferred from the human pair; PMID 11146556, 14692877, 15777695, 22568954, 32170114
2. EFNA2: listed by ConnectomeDB2025; inferred from the human pair; PMID 15777695, 22568954, 8755474
3. EFNA3: listed by ConnectomeDB2025; inferred from the human pair; PMID 12907451, 15777695, 22568954
4. EFNA4: listed by ConnectomeDB2025; inferred from the human pair; PMID 10607706, 15777695, 22568954, 34484860
5. EFNA5: listed by ConnectomeDB2025; inferred from the human pair; PMID 15777695, 22568954
6. EPHB6: listed by ConnectomeDB2025; inferred from the human pair; PMID 21737611

Receptor: EPHA2